A KEGG organism pathway
Organism: Kluyvera genomosp. 3 (Prokaryotes > Bacteria > Enterobacteria > Kluyvera)
The steps and any description are KEGG's general ones. This genome's genes are matched to them by orthology.
Only part of this genome's gene assignments is listed here.

[Reaction sequence 1 (genes listed for only part of it)]
1) L-Aspartate => 4-Phospho-L-aspartate. ATP + L-Aspartate <=> ADP + 4-Phospho-L-aspartate (R00480, EC 2.7.2.4). Catalysed by aspartate kinase: lysC (GY169_10425), lysC (GY169_22050); bifunctional aspartokinase / homoserine dehydrogenase 1: thrA (GY169_20110); bifunctional aspartokinase / homoserine dehydrogenase 2: GY169_22945.
2) 4-Phospho-L-aspartate => L-Aspartate 4-semialdehyde. L-Aspartate 4-semialdehyde + Orthophosphate + NADP+ <=> 4-Phospho-L-aspartate + NADPH + H+ (R02291, EC 1.2.1.11). Catalysed by aspartate-semialdehyde dehydrogenase: asd (GY169_02005), asd (GY169_11990).
3) L-Aspartate 4-semialdehyde <=> L-Homoserine. L-Homoserine + NAD+ <=> L-Aspartate 4-semialdehyde + NADH + H+ (R01773, EC 1.1.1.3). Catalysed by bifunctional aspartokinase / homoserine dehydrogenase 1: thrA; bifunctional aspartokinase / homoserine dehydrogenase 2: GY169_22945. Alternatively: L-Homoserine + NADP+ <=> L-Aspartate 4-semialdehyde + NADPH + H+ (R01775, EC 1.1.1.3). Catalysed by bifunctional aspartokinase / homoserine dehydrogenase 1: thrA; bifunctional aspartokinase / homoserine dehydrogenase 2: GY169_22945.
4) L-Homoserine <=> O-Succinyl-L-homoserine. Succinyl-CoA + L-Homoserine <=> CoA + O-Succinyl-L-homoserine (R01777, EC 2.3.1.46). Catalysed by homoserine O-succinyltransferase/O-acetyltransferase: metA (GY169_22130).
5) O-Succinyl-L-homoserine => L-Cystathionine. O-Succinyl-L-homoserine + L-Cysteine <=> L-Cystathionine + Succinate (R03260, EC 2.5.1.48). Catalysed by cystathionine gamma-synthase: metB (GY169_22950).
6) From the product of step 3: L-Homoserine => O-Phospho-L-homoserine. ATP + L-Homoserine <=> ADP + O-Phospho-L-homoserine (R01771, EC 2.7.1.39). Catalysed by homoserine kinase: thrB (GY169_20105).
7) O-Phospho-L-homoserine => L-Cystathionine. Reaction R13363.
8) L-Cystathionine => L-Homocysteine. L-Cystathionine + H2O <=> L-Homocysteine + Ammonia + Pyruvate (R01286, EC 4.4.1.13). Catalysed by cysteine-S-conjugate beta-lyase: metC (GY169_03785), metC (GY169_06155); cysteine-S-conjugate beta-lyase: GY169_03285, GY169_12415.
9) L-Homocysteine => L-Methionine. 5-Methyltetrahydrofolate + L-Homocysteine <=> Tetrahydrofolate + L-Methionine (R00946, EC 2.1.1.13). Catalysed by 5-methyltetrahydrofolate--homocysteine methyltransferase: metH (GY169_22105). Alternatively: 5-Methyltetrahydropteroyltri-L-glutamate + L-Homocysteine <=> Tetrahydropteroyltri-L-glutamate + L-Methionine (R04405, EC 2.1.1.14). Catalysed by 5-methyltetrahydropteroyltriglutamate--homocysteine methyltransferase: GY169_07255, metE (GY169_22425).

[Reaction sequence 2]
1) L-Serine <=> O-Acetyl-L-serine. L-Serine + Acetyl-CoA <=> O-Acetyl-L-serine + CoA (R00586, EC 2.3.1.30). Catalysed by serine O-acetyltransferase: cysE (GY169_01245).
2) O-Acetyl-L-serine + Hydrogen sulfide => L-Cysteine. O-Acetyl-L-serine + Hydrogen sulfide <=> L-Cysteine + Acetate (R00897, EC 2.5.1.47). Catalysed by cysteine synthase: cysK (GY169_06545).

[Reaction sequence 3]
1) L-Serine + L-Homocysteine => L-Cystathionine. L-Serine + L-Homocysteine <=> L-Cystathionine + H2O (R01290, EC 4.2.1.22). Catalysed by cystathionine beta-synthase: GY169_03935.
2) L-Cystathionine <=> L-Cysteine. L-Cystathionine + H2O <=> L-Cysteine + Ammonia + 2-Oxobutanoate (R01001, EC 4.4.1.1). Catalysed by cystathionine gamma-lyase: GY169_03940.

[Reaction sequence 4 (genes listed for only part of it)]
1) L-Methionine => S-Adenosyl-L-methionine. Orthophosphate + Diphosphate + S-Adenosyl-L-methionine <=> ATP + L-Methionine + H2O (R00177, EC 2.5.1.6). Catalysed by S-adenosylmethionine synthetase: metK (GY169_04085).
2) S-Adenosyl-L-methionine => S-Adenosyl-L-homocysteine. Reaction R10404.
3) S-Adenosyl-L-homocysteine => S-Ribosyl-L-homocysteine. S-Adenosyl-L-homocysteine + H2O <=> S-Ribosyl-L-homocysteine + Adenine (R00194, EC 3.2.2.9). Catalysed by adenosylhomocysteine nucleosidase: mtnN (GY169_19185).
4) S-Ribosyl-L-homocysteine => L-Homocysteine. S-Ribosyl-L-homocysteine <=> (S)-4,5-Dihydroxypentane-2,3-dione + L-Homocysteine (R01291, EC 4.4.1.21). Catalysed by S-ribosylhomocysteine lyase: luxS (GY169_05335).
5) L-Homocysteine => L-Cystathionine. Reaction R10305.
6) L-Cystathionine <=> L-Cysteine. Reaction R01001 (GY169_03940), as in step 2 of reaction sequence 3.

[Further reactions]
- 5'-Methylthioadenosine => 5-Methylthio-D-ribose. 5'-Methylthioadenosine + H2O <=> Adenine + 5-Methylthio-D-ribose (R01401, EC 3.2.2.9). Catalysed by adenosylhomocysteine nucleosidase: mtnN.
- 5'-Methylthioadenosine => S-Methyl-5-thio-D-ribose 1-phosphate. 5'-Methylthioadenosine + Orthophosphate <=> Adenine + S-Methyl-5-thio-D-ribose 1-phosphate (R01402, EC 2.4.2.28). Catalysed by purine-nucleoside/S-methyl-5'-thioadenosine phosphorylase / adenosine deaminase: pgeF (GY169_05680).
- 4-Methylthio-2-oxobutanoic acid => L-Methionine. 4-Methylthio-2-oxobutanoic acid + L-Glutamate <=> L-Methionine + 2-Oxoglutarate (R07396, EC 2.6.1.57). Catalysed by aromatic-amino-acid transaminase: tyrB (GY169_21895).
- S-Adenosyl-L-methionine => S-Adenosyl-L-homocysteine. S-Adenosyl-L-methionine + DNA cytosine <=> S-Adenosyl-L-homocysteine + 5-Methylcytosine in DNA (R04858, EC 2.1.1.37). Catalysed by DNA (cytosine-5)-methyltransferase 1: GY169_08855.
- L-Homocysteine => L-Methionine. S-Methyl-L-methionine + L-Homocysteine <=> 2 L-Methionine (R11063, EC 2.1.1.10). Catalysed by homocysteine S-methyltransferase: mmuM (GY169_18455).
- L-Homoserine => O-Acetyl-L-homoserine. Acetyl-CoA + L-Homoserine <=> CoA + O-Acetyl-L-homoserine (R01776, EC 2.3.1.31). Catalysed by homoserine O-succinyltransferase/O-acetyltransferase: metA.
- O-Acetyl-L-homoserine => L-Homocysteine. O-Acetyl-L-homoserine + Thiosulfate + Thioredoxin + H+ <=> L-Homocysteine + Sulfite + Thioredoxin disulfide + Acetate (R02026). Catalysed by cystathionine gamma-synthase: metB.
- O-Acetyl-L-homoserine => L-Cystathionine. O-Acetyl-L-homoserine + L-Cysteine <=> L-Cystathionine + Acetate (R03217, EC 2.5.1.48). Catalysed by cystathionine gamma-synthase: metB.
- O-Succinyl-L-homoserine => 2-Oxobutanoate. O-Succinyl-L-homoserine + H2O <=> 2-Oxobutanoate + Succinate + Ammonia (R00999, EC 2.5.1.48). Catalysed by cystathionine gamma-synthase: metB.
- 2-Oxobutanoate <=> (S)-2-Aminobutanoate. (S)-2-Aminobutanoate + 2-Oxoglutarate <=> 2-Oxobutanoate + L-Glutamate (R10991, EC 2.6.1.42). Catalysed by branched-chain amino acid aminotransferase: GY169_22760.
- (S)-2-Aminobutanoate => gamma-L-Glutamyl-L-2-aminobutyrate. ATP + L-Glutamate + (S)-2-Aminobutanoate <=> ADP + Orthophosphate + gamma-L-Glutamyl-L-2-aminobutyrate (R10993, EC 6.3.2.2). Catalysed by glutamate---cysteine ligase: gshA (GY169_05330).
- O-Succinyl-L-homoserine => L-Homocysteine. O-Succinyl-L-homoserine + Hydrogen sulfide <=> L-Homocysteine + Succinate (R01288, EC 2.5.1.48). Catalysed by cystathionine gamma-synthase: metB.
- L-Cysteine <=> Pyruvate. L-Cysteine + H2O <=> Hydrogen sulfide + Pyruvate + Ammonia (R00782, EC 4.4.1.1, 4.4.1.13, 4.4.1.28). Catalysed by cystathionine gamma-lyase: GY169_03940; cysteine-S-conjugate beta-lyase: metC; cysteine-S-conjugate beta-lyase: GY169_03285, GY169_12415; L-cysteine desulfidase: GY169_17865.
- 3-Sulfino-L-alanine => 3-Sulfinylpyruvate. 3-Sulfino-L-alanine + 2-Oxoglutarate <=> 3-Sulfinylpyruvate + L-Glutamate (R02619, EC 2.6.1.1). Catalysed by aspartate aminotransferase: GY169_15605.
- Mercaptopyruvate => 3-Mercaptolactate. 3-Mercaptolactate + NAD+ <=> Mercaptopyruvate + NADH + H+ (R03104, EC 1.1.1.27). Catalysed by L-lactate dehydrogenase: GY169_11390.
- Mercaptopyruvate => Pyruvate. Mercaptopyruvate + Thioredoxin <=> Hydrogen sulfide + Pyruvate + Thioredoxin disulfide (R03105, EC 2.8.1.2). Catalysed by thiosulfate/3-mercaptopyruvate sulfurtransferase: sseA (GY169_06045).
- L-Cysteine <=> Mercaptopyruvate. L-Cysteine + 2-Oxoglutarate <=> Mercaptopyruvate + Glutamate (R00896, EC 2.6.1.1). Catalysed by aspartate aminotransferase: GY169_15605.
- L-Cysteate <=> 3-Sulfopyruvate. L-Cysteate + 2-Oxoglutarate <=> 3-Sulfopyruvate + L-Glutamate (R02433, EC 2.6.1.1). Catalysed by aspartate aminotransferase: GY169_15605.
- L-Cysteate => HSO3- + Pyruvate. L-Cysteate + H2O <=> Pyruvate + HSO3- + Ammonia (R07634, EC 4.4.1.25). Catalysed by L-cysteate sulfo-lyase: GY169_04400.
- L-Cysteine <=> D-Cysteine (R00903, EC 5.1.1.10). Catalysed by amino-acid racemase: GY169_04620.
- D-Cysteine => Pyruvate. D-Cysteine + H2O <=> Hydrogen sulfide + Ammonia + Pyruvate (R01874, EC 4.4.1.15). Catalysed by D-cysteine desulfhydrase: dcyD (GY169_09010).
- L-Cystine => Thiocysteine. L-Cystine + H2O <=> Pyruvate + Ammonia + Thiocysteine (R02408, EC 4.4.1.1, 4.4.1.13). Catalysed by cystathionine gamma-lyase: GY169_03940; cysteine-S-conjugate beta-lyase: metC; cysteine-S-conjugate beta-lyase: GY169_03285, GY169_12415.
- L-Serine => Dehydroalanine. L-Serine <=> Dehydroalanine + H2O (R00590, EC 4.3.1.17). Catalysed by L-serine dehydratase: GY169_04910, sdaA (GY169_09680).
- O-Phospho-L-serine <=> 3-Phosphonooxypyruvate. O-Phospho-L-serine + 2-Oxoglutarate <=> 3-Phosphonooxypyruvate + L-Glutamate (R04173, EC 2.6.1.52). Catalysed by phosphoserine aminotransferase: serC (GY169_15710).
- 3-Phosphonooxypyruvate <=> 3-Phospho-D-glycerate. 3-Phospho-D-glycerate + NAD+ <=> 3-Phosphonooxypyruvate + NADH + H+ (R01513, EC 1.1.1.95). Catalysed by D-3-phosphoglycerate dehydrogenase / 2-oxoglutarate reductase: serA (GY169_04210).
- O-Phospho-L-serine => L-Cysteine. O-Phospho-L-serine + Hydrogen sulfide <=> L-Cysteine + Orthophosphate (R07274, EC 2.5.1.47). Catalysed by cysteine synthase: cysK.
- O-Acetyl-L-serine => S-Sulfo-L-cysteine. O-Acetyl-L-serine + Thiosulfate <=> S-Sulfo-L-cysteine + Acetate (R03132, EC 2.5.1.144). Catalysed by S-sulfo-L-cysteine synthase (O-acetyl-L-serine-dependent): cysM (GY169_06500).
- L-Methionine S-oxide => L-Methionine. L-Methionine + Thioredoxin disulfide + H2O <=> L-Methionine S-oxide + Thioredoxin (R02025, EC 1.8.4.14). Catalysed by L-methionine (R)-S-oxide reductase: GY169_09560.
- (2R)-3-Sulfolactate <=> 3-Sulfopyruvate. (2R)-3-Sulfolactate + NAD+ <=> 3-Sulfopyruvate + NADH + H+ (R07136, EC 1.1.1.37). Catalysed by malate dehydrogenase: mdh (GY169_02855).
- D-Cysteate + H2O <=> Pyruvate + HSO3- + Ammonia (R13759). Catalysed by L-cysteate sulfo-lyase: GY169_04400.

The pathway described above: Cysteine and methionine metabolism - Kluyvera genomosp. 3
KEGG pathway kgn00270
Class: Metabolism > Amino acid metabolism

[Modules complete in this genome]
- Cysteine biosynthesis, serine => cysteine (M00021)
- Cysteine biosynthesis, homocysteine + serine => cysteine (M00338)
- Methionine biosynthesis, aspartate => homoserine => methionine (M00017)
